IgSF CAM signaling - Melampsora larici-populina
KEGG pathway mlr04517
Organism: Melampsora larici-populina (Eukaryotes > Fungi > Basidiomycetes > Pucciniomycetes)
Genes are placed on KEGG's reference pathway by orthology. The organism may not use every step.

[Interactions and regulation (reference wiring, genes placed by orthology)]
* MELLADRAFT_117772 [PXN] inhibits MELLADRAFT_42185 [ARF6].
* MELLADRAFT_78219 [WASL] indirectly activates MELLADRAFT_36782 [ARPC5] group (MELLADRAFT_36782 [ARPC5], MELLADRAFT_123250 [ARPC4], MELLADRAFT_123251 [ARPC4], MELLADRAFT_36292 [ARPC3], MELLADRAFT_43380 [ARPC1A_B], MELLADRAFT_116534 [ACTR3], MELLADRAFT_116410 [ACTR2], MELLADRAFT_116384 [ARPC2]).
* MELLADRAFT_45703 [RHOA]/MELLADRAFT_89515 [RHOA] indirectly activates MELLADRAFT_117772 [PXN].
* MELLADRAFT_85936 [PRKCA] indirectly activates MELLADRAFT_87970 [P38] and MELLADRAFT_41634 [ERK]/MELLADRAFT_73553 [ERK].

[Genes]
* MELLADRAFT_115344: hypothetical protein [K07374]
* MELLADRAFT_73137: hypothetical protein [K07374]
* MELLADRAFT_33634: hypothetical protein [K07375]
* MELLADRAFT_42837: hypothetical protein [K07375]
* MELLADRAFT_52764: hypothetical protein [K10418]
* MELLADRAFT_45703: hypothetical protein [K04513]
* MELLADRAFT_89515: hypothetical protein [K04513]
* MELLADRAFT_55242: hypothetical protein [K04393]
* MELLADRAFT_48549: hypothetical protein [K03083; EC 2.7.11.26]
* MELLADRAFT_78219: hypothetical protein [K23612]
* MELLADRAFT_111121: hypothetical protein [K12757]
* MELLADRAFT_117772: hypothetical protein [K05760]
* MELLADRAFT_42185: hypothetical protein [K07941]
* MELLADRAFT_116410: hypothetical protein [K17260]
* MELLADRAFT_116534: hypothetical protein [K18584]
* MELLADRAFT_43380: hypothetical protein [K05757]
* MELLADRAFT_116384: hypothetical protein [K05758]
* MELLADRAFT_36292: hypothetical protein [K05756]
* MELLADRAFT_123250: hypothetical protein [K05755]
* MELLADRAFT_123251: hypothetical protein [K05755]
* MELLADRAFT_36782: hypothetical protein [K05754]
* MELLADRAFT_85936: hypothetical protein [K02677; EC 2.7.11.13]
* MELLADRAFT_87970: hypothetical protein [K04441; EC 2.7.11.24]
* MELLADRAFT_41634: hypothetical protein [K04371; EC 2.7.11.24]
* MELLADRAFT_73553: hypothetical protein [K04371; EC 2.7.11.24]
* MELLADRAFT_116842: hypothetical protein [K06276; EC 2.7.11.1]
* MELLADRAFT_35390: hypothetical protein [K07836]
